Coenzyme metabolism > iron-sulfur cluster assembly machinery > plastidial SUF system > assembly phase > SUF-SE sulfur transfer complex > cysteine desulfurase activator component SUF-E2/3
Lactuca sativa, MapMan bin assignment (PLAZA 5.0)

Identifier: 7.11.1.1.2.3
Parent bin: Coenzyme metabolism > iron-sulfur cluster assembly machinery > plastidial SUF system > assembly phase > SUF-SE sulfur transfer complex

Genes assigned to this bin (2):
- Lsat_1_v5_gn_3_30360
- Lsat_1_v5_gn_4_79240
